Glycolysis in Streptococcus pyogenes

Class: Carbohydrate degradation. Proteins placed by automatic annotation (unreviewed entries).

Sub-pathway: pyruvate from D-glyceraldehyde 3-phosphate
Step 4 of 5: phosphopyruvate hydratase (EC 4.2.1.11). Genes: eno (E0F66_01300, A3F8V6)
  (2R)-2-phosphoglycerate = phosphoenolpyruvate + H2O [RHEA:10164]
